Heme O biosynthesis in Advenella mimigardefordensis DPN7

Class: Porphyrin-containing compound metabolism. Proteins placed by automatic annotation (unreviewed entries).

Sub-pathway: heme O from protoheme
Step 1 of 1: heme o synthase (EC 2.5.1.141). Genes: ctaB (MIM_c04610, W0PBY0)
  heme b + (2E,6E)-farnesyl diphosphate + H2O = Fe(II)-heme o + diphosphate [RHEA:28070]
